Organism: Kitasatospora atroaurantiaca. Proteins placed by automatic annotation (unreviewed entries).

Sub-pathway: 2-oxobutanoate from pyruvate
Step 1 of 3: (R)-citramalate synthase (EC 2.3.3.21). Genes: FB465_4799 (A0A561EVP1)
  pyruvate + acetyl-CoA + H2O = (3R)-citramalate + CoA + H(+) [RHEA:19045]

Sub-pathway: L-isoleucine from 2-oxobutanoate
Step 1 of 4: acetolactate synthase (EC 2.2.1.6). Genes: FB465_4787 (A0A561EVN0), FB465_4788 (A0A561EVN2)
  2 pyruvate + H(+) = (2S)-2-acetolactate + CO2 [RHEA:25249]
Step 2 of 4: ketol-acid reductoisomerase (NADP(+)) (EC 1.1.1.86); ketol-acid reductoisomerase [NAD(P)(+)] (EC 1.1.1.383). Genes: ilvC (FB465_4789, A0A561EVM7)
  (2R)-2,3-dihydroxy-3-methylbutanoate + NADP(+) = (2S)-2-acetolactate + NADPH + H(+) [RHEA:22068]
  (2R,3R)-2,3-dihydroxy-3-methylpentanoate + NADP(+) = (S)-2-ethyl-2-hydroxy-3-oxobutanoate + NADPH + H(+) [RHEA:13493]
Step 3 of 4: dihydroxy-acid dehydratase (EC 4.2.1.9). Genes: ilvD (FB465_3056, A0A561EQY9)
  (2R)-2,3-dihydroxy-3-methylbutanoate = 3-methyl-2-oxobutanoate + H2O [RHEA:24809]
  (2R,3R)-2,3-dihydroxy-3-methylpentanoate = (S)-3-methyl-2-oxopentanoate + H2O [RHEA:27694]
Step 4 of 4: branched-chain-amino-acid transaminase (EC 2.6.1.42). Genes: ilvE (FB465_2536, A0A561EPH2), FB465_4798 (A0A561EVP3)
  L-leucine + 2-oxoglutarate = 4-methyl-2-oxopentanoate + L-glutamate [RHEA:18321]
  L-isoleucine + 2-oxoglutarate = (S)-3-methyl-2-oxopentanoate + L-glutamate [RHEA:24801]
  L-valine + 2-oxoglutarate = 3-methyl-2-oxobutanoate + L-glutamate [RHEA:24813]

Not placed at a step:
Other members. Genes: FB465_4349 (A0A561EUF1)

Pathway: L-isoleucine biosynthesis (amino-acid biosynthesis) in Kitasatospora atroaurantiaca.
